Protein lipoylation via endogenous pathway in Allomuricauda ruestringensis DSM 13258

Class: Protein modification. Proteins placed by automatic annotation (unreviewed entries).

Sub-pathway: protein N(6)-(lipoyl)lysine from octanoyl-[acyl-carrier-protein]
Step 1 of 2: lipoyl(octanoyl) transferase (EC 2.3.1.181). Genes: lipB (Murru_0776, G2PJR7)
  octanoyl-[ACP] + L-lysyl-[protein] = N(6)-octanoyl-L-lysyl-[protein] + holo-[ACP] + H(+) [RHEA:17665]
Step 2 of 2: lipoyl synthase (EC 2.8.1.8). Genes: lipA (Murru_2096, G2PLP8)
  [[Fe-S] cluster scaffold protein carrying a second [4Fe-4S](2+) cluster] + N(6)-octanoyl-L-lysyl-[protein] + 2 oxidized [2Fe-2S]-[ferredoxin] + 2 S-adenosyl-L-methionine + 4 H(+) = [[Fe-S] cluster scaffold protein] + N(6)-[(R)-dihydrolipoyl]-L-lysyl-[protein] + 4 Fe(3+) + 2 hydrogen sulfide + 2 5'-deoxyadenosine + 2 L-methionine + 2 reduced [2Fe-2S]-[ferredoxin] [RHEA:16585]
